Organism: Slackia heliotrinireducens DSM 20476. Proteins placed by automatic annotation (unreviewed entries).

Sub-pathway: L-isoleucine from 2-oxobutanoate
Step 1 of 4: acetolactate synthase (EC 2.2.1.6). Genes: Shel_01970 (C7N1H5), Shel_01980 (C7N1H6)
  2 pyruvate + H(+) = (2S)-2-acetolactate + CO2 [RHEA:25249]
Step 4 of 4: branched-chain-amino-acid transaminase (EC 2.6.1.42). Genes: Shel_12950 (C7N5Y7)
  L-leucine + 2-oxoglutarate = 4-methyl-2-oxopentanoate + L-glutamate [RHEA:18321]
  L-isoleucine + 2-oxoglutarate = (S)-3-methyl-2-oxopentanoate + L-glutamate [RHEA:24801]
  L-valine + 2-oxoglutarate = 3-methyl-2-oxobutanoate + L-glutamate [RHEA:24813]

Pathway: L-isoleucine biosynthesis (amino-acid biosynthesis) in Slackia heliotrinireducens DSM 20476.
